Organism: Cucumis sativus L.
Source: MapMan bin assignment (PLAZA 5.0)

Genes assigned to this bin (2):
- CsaV3_2G001640
- CsaV3_1G040030

MapMan bin: Vesicle trafficking > endocytic trafficking > ESCRT-mediated sorting > ESCRT-III complex > component VPS32/SNF7
Identifier: 22.4.1.3.2
Parent bin: Vesicle trafficking > endocytic trafficking > ESCRT-mediated sorting > ESCRT-III complex
